Organism: Pseudooceanicola spongiae. Proteins placed by automatic annotation (unreviewed entries).

Sub-pathway: heme O from protoheme
Step 1 of 1: heme o synthase (EC 2.5.1.141). Genes: ctaB (F3W81_10270, A0A7L9WL91)
  heme b + (2E,6E)-farnesyl diphosphate + H2O = Fe(II)-heme o + diphosphate [RHEA:28070]

Pathway: heme O biosynthesis (porphyrin-containing compound metabolism) in Pseudooceanicola spongiae.
